Protein biosynthesis > aminoacyl-tRNA synthetase activities > leucine-tRNA ligase
Lupinus albus, MapMan bin assignment (PLAZA 5.0)

Identifier: 17.2.12
Parent bin: Protein biosynthesis > aminoacyl-tRNA synthetase activities

Genes assigned to this bin (3):
- Lalb_Chr07g0177101
- Lalb_Chr09g0324331
- Lalb_Chr16g0379531
